Organism: Candidatus Accumulibacter regalis. Proteins placed by automatic annotation (unreviewed entries).

Sub-pathway: UDP-N-acetyl-alpha-D-glucosamine from N-acetyl-alpha-D-glucosamine 1-phosphate
Step 1 of 1: UDP-N-acetylglucosamine diphosphorylase (EC 2.7.7.23); glucosamine-1-phosphate N-acetyltransferase (EC 2.3.1.157). Genes: glmU (AW11_03336, A0A011PDT1)
  N-acetyl-alpha-D-glucosamine 1-phosphate + UTP + H(+) = UDP-N-acetyl-alpha-D-glucosamine + diphosphate [RHEA:13509]
  alpha-D-glucosamine 1-phosphate + acetyl-CoA = N-acetyl-alpha-D-glucosamine 1-phosphate + CoA + H(+) [RHEA:13725]

Pathway: UDP-N-acetyl-alpha-D-glucosamine biosynthesis (nucleotide-sugar biosynthesis) in Candidatus Accumulibacter regalis.
